Organism: Equus caballus

Receptors in cell-cell communication lists:
FGFR1: listed by ConnectomeDB2025; inferred from the human pair; PMID 16597617, 8663044
FGFR2: listed by ConnectomeDB2025; inferred from the human pair; PMID 16597617, 8576175, 8663044
FGFR3: listed by ConnectomeDB2025; inferred from the human pair; PMID 10574949, 15231666, 16597617, 8576175, 8663044
FGFR4: listed by ConnectomeDB2025; inferred from the human pair; PMID 8663044

Ligand: FGF9